AGORA2 Enterobacter cloacae ERR2221156: Phenylalanine metabolism
Organism: Enterobacter cloacae ERR2221156
15 reactions and 17 genes.

reaction | equation | compartment | EC | gene rule | PMID
DDPA: 3-deoxy-D-arabino-heptulosonate 7-phosphate synthetase | D-Erythrose 4-phosphate + H2O + Phosphoenolpyruvate -> 2-Dehydro-3-deoxy-D-arabino-heptonate 7-phosphate + phosphate | cytosol | 4.1.2.15 | (ERR2221156.contigs.RAST.CDS.3211 or ERR2221156.contigs.RAST.CDS.1705 or ERR2221156.contigs.RAST.CDS.3791) and unknown genes | -
DHQS: 3-dehydroquinate synthase | 2-Dehydro-3-deoxy-D-arabino-heptonate 7-phosphate -> 3-Dehydroquinate + phosphate | cytosol | 4.2.3.4 | ERR2221156.contigs.RAST.CDS.1850 | -
DHQTi: 3-dehydroquinate dehydratase, irreversible | 3-Dehydroquinate -> 3-Dehydroshikimate + H2O | cytosol | 4.2.1.10 | ERR2221156.contigs.RAST.CDS.2167 | -
SHK3Dr: shikimate dehydrogenase | 3-Dehydroshikimate + H+ + NADPH <-> NADP+ + Shikimate | cytosol | 1.1.1.25 | ERR2221156.contigs.RAST.CDS.309 | -
SHKK: shikimate kinase | ATP + Shikimate -> ADP + H+ + Shikimate 5-phosphate | cytosol | 2.7.1.71 | ERR2221156.contigs.RAST.CDS.1849 or ERR2221156.contigs.RAST.CDS.3108 | -
PSCVT: 3-phosphoshikimate 1-carboxyvinyltransferase | Phosphoenolpyruvate + Shikimate 5-phosphate <-> 5-O-(1-Carboxyvinyl)-3-phosphoshikimate + phosphate | cytosol | 2.5.1.19 | ERR2221156.contigs.RAST.CDS.2063 | -
CHORS: chorismate synthase | 5-O-(1-Carboxyvinyl)-3-phosphoshikimate -> chorismate + phosphate | cytosol | 4.2.3.5 | ERR2221156.contigs.RAST.CDS.2615 | -
CHORM: chorismate mutase | chorismate -> Prephenate | cytosol | 5.4.99.5 | - | -
LARGNAT: L-arogenate:2-oxoglutarate aminotransferase | L-Arogenate + Oxaloacetate <-> L-aspartate + Prephenate | cytosol | 2.6.1.57 | ERR2221156.contigs.RAST.CDS.1452 | -
PPNDH: prephenate dehydratase | H+ + Prephenate -> CO2 + H2O + keto-phenylpyruvate | cytosol | 4.2.1.51 | ERR2221156.contigs.RAST.CDS.3208 | -
PHETA1: Phenylalanine Transaminase | 2-Oxoglutarate + L-phenylalanine <-> L-glutamate + keto-phenylpyruvate | cytosol | 2.6.1.1, 2.6.1.42, 2.6.1.5, 2.6.1.57, 2.6.1.58, 2.6.1.9 | ERR2221156.contigs.RAST.CDS.1452 or (ERR2221156.contigs.RAST.CDS.4051 and unknown gene) | -
PPPNDO: Phenylpropanoate Dioxygenase | H+ + NADH + O2 + Phenylpropanoate -> cis-3-(3-carboxyethyl)-3,5-cyclohexadiene-1,2-diol + NAD+ | cytosol | 1.14.12.19 | unknown gene and ERR2221156.contigs.RAST.CDS.4454 | -
QUIDH: Quinate:pyrroloquinoline-quinone 5-oxidoreductase | Pyrroloquinoline-quinone + Quinate -> 3-Dehydroquinate + Reduced pyrroloquinoline-quinone | cytosol | 1.1.99.25 | ERR2221156.contigs.RAST.CDS.3921 | -
r0545: Phenylacetaldehyde:NAD+ Oxidoreductase Phenylalanine Metabolism Styrene Degradation | H2O + NAD+ + phenylacetaldehyde -> 2 H+ + NADH + phenylacetate | cytosol | 1.2.1.5 | ERR2221156.contigs.RAST.CDS.2701 | -
PACCOAL: Phenylacetate Coenzyme A Ligase | ATP + CoA + phenylacetate -> AMP + phenylacetyl-CoA(4-) + Diphosphate | cytosol | 6.2.1.30 | ERR2221156.contigs.RAST.CDS.2715 | -

Genes: ERR2221156.contigs.RAST.CDS.2615, ERR2221156.contigs.RAST.CDS.3211, ERR2221156.contigs.RAST.CDS.1705, ERR2221156.contigs.RAST.CDS.3791, ERR2221156.contigs.RAST.CDS.1850, ERR2221156.contigs.RAST.CDS.2167, ERR2221156.contigs.RAST.CDS.1452, ERR2221156.contigs.RAST.CDS.2715, ERR2221156.contigs.RAST.CDS.4051, ERR2221156.contigs.RAST.CDS.3208, ERR2221156.contigs.RAST.CDS.4454, ERR2221156.contigs.RAST.CDS.2063, ERR2221156.contigs.RAST.CDS.3921, ERR2221156.contigs.RAST.CDS.309, ERR2221156.contigs.RAST.CDS.1849, ERR2221156.contigs.RAST.CDS.3108, ERR2221156.contigs.RAST.CDS.2701